Biotin biosynthesis in Chryseobacterium glaciei

Class: Cofactor biosynthesis. Proteins placed by automatic annotation (unreviewed entries).

Sub-pathway: 7,8-diaminononanoate from 8-amino-7-oxononanoate (SAM route)
Step 1 of 1: adenosylmethionine--8-amino-7-oxononanoate transaminase (EC 2.6.1.62). Genes: bioA (A0O34_19260, A0A172Y090)
  (8S)-8-amino-7-oxononanoate + S-adenosyl-L-methionine = S-adenosyl-4-methylsulfanyl-2-oxobutanoate + (7R,8S)-7,8-diammoniononanoate [RHEA:16861]

Sub-pathway: biotin from 7,8-diaminononanoate
Step 1 of 2: dethiobiotin synthase (EC 6.3.3.3). Genes: bioD (A0O34_19270, A0A172XZT6)
  (7R,8S)-7,8-diammoniononanoate + CO2 + ATP = (4R,5S)-dethiobiotin + ADP + phosphate + 3 H(+) [RHEA:15805]
  (7R,8S)-8-amino-7-(carboxyamino)nonanoate + ATP = (4R,5S)-dethiobiotin + ADP + phosphate + H(+) [RHEA:63684]
Step 2 of 2: biotin synthase (EC 2.8.1.6). Genes: bioB (A0O34_19265, A0A172XZT0)
  (4R,5S)-dethiobiotin + (sulfur carrier)-SH + 2 reduced [2Fe-2S]-[ferredoxin] + 2 S-adenosyl-L-methionine = (sulfur carrier)-H + biotin + 2 5'-deoxyadenosine + 2 L-methionine + 2 oxidized [2Fe-2S]-[ferredoxin] [RHEA:22060]
